Organism: Bernardetia litoralis DSM 6794. Proteins placed by automatic annotation (unreviewed entries).

Member: beta-ketoacyl-[acyl-carrier-protein] synthase III (EC 2.3.1.180). Genes: fabH (Fleli_3161, I4ANG2)
  malonyl-[ACP] + acetyl-CoA + H(+) = 3-oxobutanoyl-[ACP] + CO2 + CoA [RHEA:12080]
Member: 3-oxoacyl-[acyl-carrier-protein] reductase (EC 1.1.1.100). Genes: Fleli_3958 (I4AQM5)
  a (3R)-hydroxyacyl-[ACP] + NADP(+) = a 3-oxoacyl-[ACP] + NADPH + H(+) [RHEA:17397]
Member: beta-ketoacyl-[acyl-carrier-protein] synthase I (EC 2.3.1.41); beta-ketoacyl-[acyl-carrier-protein] synthase II (EC 2.3.1.179). Genes: Fleli_1516 (I4AJ03)
  a fatty acyl-[ACP] + malonyl-[ACP] + H(+) = a 3-oxoacyl-[ACP] + holo-[ACP] + CO2 [RHEA:22836]
  (9Z)-hexadecenoyl-[ACP] + malonyl-[ACP] + H(+) = 3-oxo-(11Z)-octadecenoyl-[ACP] + holo-[ACP] + CO2 [RHEA:55040]
Other members. Genes: Fleli_0439 (I4AG30), acpP (Fleli_1517, I4AJ04)

Pathway: fatty acid biosynthesis (lipid metabolism) in Bernardetia litoralis DSM 6794.
